Pathway: Glycerolipid metabolism - Clostridium saccharoperbutylacetonicum
KEGG pathway csr00561
Organism: Clostridium saccharoperbutylacetonicum (Prokaryotes > Bacteria > Clostridia > Clostridium)
Genes are placed on KEGG's reference pathway by orthology. The organism may not use every step.
Class: Metabolism > Lipid metabolism

[Acylglycerol degradation (module M00098, partly present)]
(1) Triacylglycerol => 1,2-Diacyl-sn-glycerol. Triacylglycerol + H2O <=> 1,2-Diacyl-sn-glycerol + Fatty acid (R02250, EC 3.1.1.3). Catalysed by triacylglycerol lipase: Cspa_c25250, fold5 (Cspa_c41080), Cspa_c56810.
(2) 1,2-Diacyl-sn-glycerol => 1-Acylglycerol. 1,2-Diacyl-sn-glycerol + H2O <=> 1-Acylglycerol + Fatty acid (R02687, EC 3.1.1.3). Catalysed by triacylglycerol lipase: Cspa_c25250, fold5, Cspa_c56810.
(3) 1-Acylglycerol => Glycerol. Reaction R01351. No gene is listed for this step.

[Further reactions]
1-Acyl-sn-glycerol 3-phosphate => Phosphatidate. Phosphatidate + CoA <=> 1-Acyl-sn-glycerol 3-phosphate + Acyl-CoA (R02241, EC 2.3.1.51). Catalysed by 1-acyl-sn-glycerol-3-phosphate acyltransferase: Cspa_c30360, Cspa_c51290, plsC (Cspa_c57440).
Glycerol => sn-Glycerol 3-phosphate. ATP + Glycerol <=> ADP + sn-Glycerol 3-phosphate (R00847, EC 2.7.1.30). Catalysed by glycerol kinase: glpK1 (Cspa_c08070), glpK3 (Cspa_c48320).
Acyl phosphate + sn-Glycerol 3-phosphate => 1-Acyl-sn-glycerol 3-phosphate. Acyl phosphate + sn-Glycerol 3-phosphate <=> 1-Acyl-sn-glycerol 3-phosphate + Orthophosphate (R12241, EC 2.3.1.275). Catalysed by acyl phosphate:glycerol-3-phosphate acyltransferase: plsY (Cspa_c35250).
1,2-Diacyl-sn-glycerol => Phosphatidate. ATP + 1,2-Diacyl-sn-glycerol <=> ADP + Phosphatidate (R02240, EC 2.7.1.107). Catalysed by diacylglycerol kinase (ATP): dgkA (Cspa_c09320).
1,2-Diacyl-sn-glycerol => 3-D-Glucosyl-1,2-diacylglycerol. UDP-glucose + 1,2-Diacyl-sn-glycerol <=> UDP + 3-D-Glucosyl-1,2-diacylglycerol (R02689, EC 2.4.1.315). Catalysed by processive 1,2-diacylglycerol beta-glucosyltransferase: ugtP (Cspa_c06070).
3-D-Glucosyl-1,2-diacylglycerol => Diglucosyldiacylglycerol. 3-D-Glucosyl-1,2-diacylglycerol + UDP-glucose <=> Diglucosyldiacylglycerol + UDP (R04377, EC 2.4.1.315). Catalysed by processive 1,2-diacylglycerol beta-glucosyltransferase: ugtP.
Diglucosyldiacylglycerol => Glycerophosphoglycoglycerolipid. Phosphatidylglycerol + Diglucosyldiacylglycerol <=> 1,2-Diacyl-sn-glycerol + Glycerophosphoglycoglycerolipid (R05081, EC 2.7.8.20). Catalysed by lipoteichoic acid synthase: Cspa_c05190, Cspa_c35480, Cspa_c55610.
Digalactosyl-diacylglycerol => 1,2-Diacyl-3-beta-D-galactosyl-sn-glycerol. Digalactosyl-diacylglycerol + H2O <=> 1,2-Diacyl-3-beta-D-galactosyl-sn-glycerol + D-Galactose (R04470, EC 3.2.1.22). Catalysed by alpha-galactosidase: agaR1 (Cspa_c08150), agaR2 (Cspa_c23080), agaR3 (Cspa_c52700).
1,2-Diacyl-sn-glycerol => 1,2-Diacyl-3-alpha-D-glucosyl-sn-glycerol. UDP-glucose + 1,2-Diacyl-sn-glycerol <=> UDP + 1,2-Diacyl-3-alpha-D-glucosyl-sn-glycerol (R10850, EC 2.4.1.337). Catalysed by 1,2-diacylglycerol 3-alpha-glucosyltransferase: Cspa_c19110.
1,2-Diacyl-3-alpha-D-glucosyl-sn-glycerol => alpha-Kojibiosyldiacylglycerol. UDP-glucose + 1,2-Diacyl-3-alpha-D-glucosyl-sn-glycerol <=> UDP + alpha-Kojibiosyldiacylglycerol (R05164, EC 2.4.1.208). Catalysed by 1,2-diacylglycerol-3-alpha-glucose alpha-1,2-glucosyltransferase: Cspa_c19160.
alpha-Kojibiosyldiacylglycerol => Glycerophosphoglycoglycerolipid. Phosphatidylglycerol + alpha-Kojibiosyldiacylglycerol <=> 1,2-Diacyl-sn-glycerol + Glycerophosphoglycoglycerolipid (R10849, EC 2.7.8.20). Catalysed by lipoteichoic acid synthase: Cspa_c05190, Cspa_c35480, Cspa_c55610.
D-Glyceraldehyde <=> D-Glycerate. D-Glyceraldehyde + NAD+ + H2O <=> D-Glycerate + NADH + H+ (R01752, EC 1.2.1.3). Catalysed by aldehyde dehydrogenase (NAD+): Cspa_c29520, Cspa_c49650.
D-Glycerate => 2-Phospho-D-glycerate. D-Glycerate + ATP <=> 2-Phospho-D-glycerate + ADP (R08572, EC 2.7.1.165). Catalysed by glycerate 2-kinase: glxK (Cspa_c08510).
Acyl-[acyl-carrier protein] => Acyl phosphate. Acyl-[acyl-carrier protein] + Orthophosphate <=> Acyl phosphate + Acyl-carrier protein (R12240, EC 2.3.1.274). Catalysed by phosphate acyltransferase: plsX (Cspa_c13050).

[Compounds on the reference map, across all species]
UDP-glucose; Acyl-CoA; sn-Glycerol 3-phosphate; D-Glucose 1-phosphate; Glycerone phosphate; Glycerol; Fatty acid; Acyl-[acyl-carrier protein]; Glycerone; 3-Phospho-D-glycerate; D-Glycerate; Phosphatidate; Triacylglycerol; D-Glyceraldehyde; 2-Phospho-D-glycerate; 1,2-Diacyl-sn-glycerol; 1-Acyl-sn-glycerol 3-phosphate; 3-Hydroxypropanal; 1-Acylglycerol; Acyl phosphate; Propane-1,3-diol; 1,2-Diacyl-3-beta-D-galactosyl-sn-glycerol; 3-D-Glucosyl-1,2-diacylglycerol; 2-Acyl-3-O-(beta-D-galactosyl)-sn-glycerol; 1,2-Diacyl-3-[3-(alpha-D-N-acetylneuraminyl)-beta-D-galactosyl]-sn-glycerol; 3-beta-D-Galactosyl-sn-glycerol; Digalactosyl-diacylglycerol; Acyl1-monogalactosyl-diacylglycerol; Diglucosyldiacylglycerol; Glycerophosphoglycoglycerolipid; Lipoteichoic acid; 1,2-Diacyl-3-alpha-D-glucosyl-sn-glycerol; alpha-Kojibiosyldiacylglycerol; UDP-6-sulfoquinovose; Sulfoquinovosyldiacylglycerol; Glycerophosphoglycoglycerolipid; Lipoteichoic acid; 1,2-Diacyl-3-O-[beta-D-galactosyl-(1->6)-beta-D-galactosyl]-sn-glycerol

[Related pathways]
Glycolysis / Gluconeogenesis; Fatty acid degradation; Glycerophospholipid metabolism
